Organism: Halobacillus faecis. Proteins placed by automatic annotation (unreviewed entries).

Sub-pathway: protein N(6)-(lipoyl)lysine from lipoate
Step 1 of 2: lipoate--protein ligase (EC 6.3.1.20). Genes: lplJ (HFA01_12220, A0A511WP93)
  L-lysyl-[lipoyl-carrier protein] + (R)-lipoate + ATP = N(6)-[(R)-lipoyl]-L-lysyl-[lipoyl-carrier protein] + AMP + diphosphate + H(+) [RHEA:49288]

Pathway: protein lipoylation via exogenous pathway (protein modification) in Halobacillus faecis.
